DNA replication in Dyella dinghuensis

Class: Genetic information processing. Proteins placed by automatic annotation (unreviewed entries).

Member: ribonucleoside-diphosphate reductase (EC 1.17.4.1). Genes: EKH79_10725 (A0A3S0RU58), EKH79_10735 (A0A432LV16)
  a 2'-deoxyribonucleoside 5'-diphosphate + [thioredoxin]-disulfide + H2O = a ribonucleoside 5'-diphosphate + [thioredoxin]-dithiol [RHEA:23252]
